Terpenoid backbone biosynthesis - Pseudomonas bambusae
KEGG pathway pbab00900
Organism: Pseudomonas bambusae (Prokaryotes > Bacteria > other Gammaproteobacteria > Pseudomonas)
Derived from the reference map by orthology, which does not show that the pathway is active here.
Only part of this genome's gene assignments is listed here.
Class: Metabolism > Metabolism of terpenoids and polyketides

C5 isoprenoid biosynthesis, non-mevalonate pathway (module M00096, partly present):
1. D-Glyceraldehyde 3-phosphate + Pyruvate <=> 1-Deoxy-D-xylulose 5-phosphate. Reaction R05636.
2. 1-Deoxy-D-xylulose 5-phosphate => 2-C-Methyl-D-erythritol 4-phosphate. 2-C-Methyl-D-erythritol 4-phosphate + NADP+ <=> 1-Deoxy-D-xylulose 5-phosphate + NADPH + H+ (R05688, EC 1.1.1.267). Catalysed by 1-deoxy-D-xylulose-5-phosphate reductoisomerase: ispC (AAEO81_11895), ispC (AAEO81_24695).
3. 2-C-Methyl-D-erythritol 4-phosphate => 4-(Cytidine 5'-diphospho)-2-C-methyl-D-erythritol. Reaction R05633.
4. 4-(Cytidine 5'-diphospho)-2-C-methyl-D-erythritol => 2-Phospho-4-(cytidine 5'-diphospho)-2-C-methyl-D-erythritol. 4-(Cytidine 5'-diphospho)-2-C-methyl-D-erythritol + ATP <=> 2-Phospho-4-(cytidine 5'-diphospho)-2-C-methyl-D-erythritol + ADP (R05634, EC 2.7.1.148). Catalysed by 4-diphosphocytidyl-2-C-methyl-D-erythritol kinase: ispE (AAEO81_04955).
5. 2-Phospho-4-(cytidine 5'-diphospho)-2-C-methyl-D-erythritol => 2-C-Methyl-D-erythritol 2,4-cyclodiphosphate. 2-Phospho-4-(cytidine 5'-diphospho)-2-C-methyl-D-erythritol <=> 2-C-Methyl-D-erythritol 2,4-cyclodiphosphate + CMP (R05637, EC 4.6.1.12). Catalysed by 2-C-methyl-D-erythritol 2,4-cyclodiphosphate synthase: ispF (AAEO81_24595).
6. 2-C-Methyl-D-erythritol 2,4-cyclodiphosphate => 1-Hydroxy-2-methyl-2-butenyl 4-diphosphate. 2-C-Methyl-D-erythritol 2,4-cyclodiphosphate + 2 Reduced ferredoxin <=> 1-Hydroxy-2-methyl-2-butenyl 4-diphosphate + H2O + 2 Oxidized ferredoxin (R08689, EC 1.17.7.1). Catalysed by (E)-4-hydroxy-3-methylbut-2-enyl-diphosphate synthase: ispG (AAEO81_25270). Alternatively: 1-Hydroxy-2-methyl-2-butenyl 4-diphosphate + H2O + Oxidized flavodoxin <=> 2-C-Methyl-D-erythritol 2,4-cyclodiphosphate + Reduced flavodoxin (R10859, EC 1.17.7.3). Catalysed by (E)-4-hydroxy-3-methylbut-2-enyl-diphosphate synthase: ispG.
7. 1-Hydroxy-2-methyl-2-butenyl 4-diphosphate => Isopentenyl diphosphate. Reaction R05884.
8. Isopentenyl diphosphate <=> Dimethylallyl diphosphate. Reaction R01123.

C10-C20 isoprenoid biosynthesis, bacteria (module M00364, partly present):
1. Dimethylallyl diphosphate + Isopentenyl diphosphate => Geranyl diphosphate. Dimethylallyl diphosphate + Isopentenyl diphosphate <=> Diphosphate + Geranyl diphosphate (R01658, EC 2.5.1.1). Catalysed by geranylgeranyl diphosphate synthase, type II: ispA (AAEO81_03685).
2. Geranyl diphosphate + Isopentenyl diphosphate => trans,trans-Farnesyl diphosphate. Geranyl diphosphate + Isopentenyl diphosphate <=> Diphosphate + trans,trans-Farnesyl diphosphate (R02003, EC 2.5.1.10). Catalysed by geranylgeranyl diphosphate synthase, type II: ispA.
3. trans,trans-Farnesyl diphosphate + Isopentenyl diphosphate => Geranylgeranyl diphosphate. trans,trans-Farnesyl diphosphate + Isopentenyl diphosphate <=> Diphosphate + Geranylgeranyl diphosphate (R02061, EC 2.5.1.29). Catalysed by geranylgeranyl diphosphate synthase, type II: ispA.

Further reactions:
trans-Anhydromevalonate 5-phosphate => Isopentenyl phosphate. trans-Anhydromevalonate 5-phosphate <=> Isopentenyl phosphate + CO2 (R12895, EC 4.1.1.126). Catalysed by flavin prenyltransferase: ubiX (AAEO81_03795).
trans,trans-Farnesyl diphosphate => di-trans,poly-cis-Undecaprenyl diphosphate. trans,trans-Farnesyl diphosphate + 8 Isopentenyl diphosphate <=> di-trans,poly-cis-Undecaprenyl diphosphate + 8 Diphosphate (R06447, EC 2.5.1.31). Catalysed by undecaprenyl diphosphate synthase: uppS (AAEO81_24705).
